Lipoprotein biosynthesis (signal peptide cleavage) in Apibacter muscae

Class: Protein modification. Proteins placed by automatic annotation (unreviewed entries).

Other members. Genes: lspA (ETU09_04495, A0A563DFS6)
